# Glycerophospholipid metabolism - Bacillus spizizenii T30
KEGG pathway bit00564
Organism: Bacillus spizizenii T30 (Prokaryotes > Bacteria > Bacilli > Bacillus)
Genes are placed on KEGG's reference pathway by orthology. The organism may not use every step.
Class: Metabolism > Lipid metabolism

Phosphatidylethanolamine (PE) biosynthesis, PA => PS => PE (module M00093, complete in this genome)
1) Phosphatidate => CDP-diacylglycerol. CTP + Phosphatidate <=> Diphosphate + CDP-diacylglycerol (R01799, EC 2.7.7.41). Catalysed by phosphatidate cytidylyltransferase: BIS30_19130.
2) CDP-diacylglycerol => Phosphatidylserine. CDP-diacylglycerol + L-Serine <=> CMP + Phosphatidylserine (R01800, EC 2.7.8.8). Catalysed by CDP-diacylglycerol---serine O-phosphatidyltransferase: BIS30_02725, BIS30_11675.
3) Phosphatidylserine => Phosphatidylethanolamine. Phosphatidylserine <=> Phosphatidylethanolamine + CO2 (R02055, EC 4.1.1.65). Catalysed by phosphatidylserine decarboxylase: BIS30_11685.

Further reactions
  1,2-Diacyl-sn-glycerol => Phosphatidate. ATP + 1,2-Diacyl-sn-glycerol <=> ADP + Phosphatidate (R02240, EC 2.7.1.107). Catalysed by diacylglycerol kinase (ATP): BIS30_13975.
  sn-Glycero-3-phosphocholine => sn-Glycerol 3-phosphate + Choline. sn-Glycero-3-phosphocholine + H2O <=> Choline + sn-Glycerol 3-phosphate (R01030, EC 3.1.4.46). Catalysed by glycerophosphoryl diester phosphodiesterase: BIS30_01805, BIS30_03750, BIS30_11610, BIS30_15505.
  sn-Glycerol 3-phosphate <=> Glycerone phosphate. sn-Glycerol 3-phosphate + NAD+ <=> Glycerone phosphate + NADH + H+ (R00842, EC 1.1.1.94). Catalysed by glycerol-3-phosphate dehydrogenase (NAD(P)+): gpsA (BIS30_01065).
  1-Acyl-sn-glycerol 3-phosphate => Phosphatidate. Phosphatidate + CoA <=> 1-Acyl-sn-glycerol 3-phosphate + Acyl-CoA (R02241, EC 2.3.1.51). Catalysed by 1-acyl-sn-glycerol-3-phosphate acyltransferase: BIS30_15460.
  Glycerone phosphate => sn-Glycerol 1-phosphate. sn-Glycerol 1-phosphate + NAD+ <=> Glycerone phosphate + NADH + H+ (R05679, EC 1.1.1.261). Catalysed by glycerol-1-phosphate dehydrogenase [NAD(P)+]: BIS30_03810.
  sn-Glycerol 1-phosphate => Heptaprenylglyceryl phosphate. sn-Glycerol 1-phosphate + all-trans-Heptaprenyl diphosphate <=> Heptaprenylglyceryl phosphate + Diphosphate (R12699, EC 2.5.1.-). Catalysed by heptaprenylglyceryl phosphate synthase: BIS30_13910.
  Heptaprenylglycerol => Diacetylheptaprenylglycerol. Heptaprenylglycerol + 2 Acetyl-CoA <=> Diacetylheptaprenylglycerol + 2 CoA (R12701, EC 2.3.1.-). Catalysed by heptaprenylglycerol acetyltransferase: BIS30_07105.
  Glycerone phosphate => sn-Glycerol 1-phosphate. sn-Glycerol 1-phosphate + NADP+ <=> Glycerone phosphate + NADPH + H+ (R05680, EC 1.1.1.261). Catalysed by glycerol-1-phosphate dehydrogenase [NAD(P)+]: BIS30_03810.
  sn-Glycerol 3-phosphate <=> Glycerone phosphate. sn-Glycerol 3-phosphate + NADP+ <=> Glycerone phosphate + NADPH + H+ (R00844, EC 1.1.1.94). Catalysed by glycerol-3-phosphate dehydrogenase (NAD(P)+): gpsA.
  sn-Glycerol 3-phosphate <=> Glycerone phosphate. sn-Glycerol 3-phosphate + FAD <=> Glycerone phosphate + FADH2 (R00848, EC 1.1.5.3). Catalysed by glycerol-3-phosphate dehydrogenase: BIS30_15340.
  sn-Glycerol 3-phosphate => CDP-glycerol. CTP + sn-Glycerol 3-phosphate <=> Diphosphate + CDP-glycerol (R00856, EC 2.7.7.39). Catalysed by glycerol-3-phosphate cytidylyltransferase: BIS30_07520.
  sn-Glycerol 3-phosphate => 1-Acyl-sn-glycerol 3-phosphate. Acyl phosphate + sn-Glycerol 3-phosphate <=> 1-Acyl-sn-glycerol 3-phosphate + Orthophosphate (R12241, EC 2.3.1.275). Catalysed by acyl phosphate:glycerol-3-phosphate acyltransferase: BIS30_19900.
  sn-Glycero-3-phosphoethanolamine => Ethanolamine + sn-Glycerol 3-phosphate. sn-Glycero-3-phosphoethanolamine + H2O <=> Ethanolamine + sn-Glycerol 3-phosphate (R01470, EC 3.1.4.46). Catalysed by glycerophosphoryl diester phosphodiesterase: BIS30_01805, BIS30_03750, BIS30_11610, BIS30_15505.
  CDP-diacylglycerol => Phosphatidylglycerophosphate. CDP-diacylglycerol + sn-Glycerol 3-phosphate <=> CMP + Phosphatidylglycerophosphate (R01801, EC 2.7.8.5). Catalysed by CDP-diacylglycerol---glycerol-3-phosphate 3-phosphatidyltransferase: BIS30_19310.
  Phosphatidylglycerol => Cardiolipin. 2 Phosphatidylglycerol <=> Cardiolipin + Glycerol (R07390, EC 2.7.8.-). Catalysed by cardiolipin synthase A/B: BIS30_07985, BIS30_08320, BIS30_08345.

Other genes on the map
  BIS30_04635: phospholipase [K01048; EC 3.1.1.5]

Compounds on the reference map, across all species
Acyl-CoA; L-Serine; Acetaldehyde; sn-Glycerol 3-phosphate; Glycerone phosphate; Choline; Phosphatidylcholine; Ethanolamine; CDP-diacylglycerol; CDP-choline; Phosphatidylglycerol; Ethanolamine phosphate; Phosphatidylethanolamine; Phosphatidate; CDP-glycerol; CDP-ethanolamine; Choline phosphate; sn-Glycerol 1-phosphate; 1,2-Diacyl-sn-glycerol; sn-Glycero-3-phosphocholine; 1-Acyl-sn-glycerol 3-phosphate; 1-Phosphatidyl-D-myo-inositol; N-Methylethanolamine phosphate; sn-Glycero-3-phosphoethanolamine; Phosphatidyl-N-methylethanolamine; Acetylcholine; Phosphatidylserine; Acylglycerone phosphate; 1-Acylglycerophosphoinositol; L-Serine-phosphoethanolamine; Phosphatidylglycerophosphate; 2-Acyl-sn-glycerol 3-phosphate; 1-Acyl-sn-glycero-3-phosphocholine; 2-Acyl-sn-glycero-3-phosphocholine; Phosphatidyl-N-dimethylethanolamine; 1-Acyl-sn-glycero-3-phosphoethanolamine; 3-(O-Geranylgeranyl)-sn-glycerol 1-phosphate; 2,3-Bis-(O-geranylgeranyl)-sn-glycerol 1-phosphate; 2-Acyl-sn-glycero-3-phosphoethanolamine; 2-Acyl-sn-glycero-3-phosphoserine; Aminoacyl-phosphatidylglycerol; Cardiolipin; Triethanolamine; Diethanolamine; Phosphodimethylethanolamine; CDP-2,3-bis-(O-geranylgeranyl)-sn-glycerol; 1-Acyl-sn-glycero-3-phosphoserine; 1-Acyl-sn-glycero-3-phosphoglycerol; Monolysocardiolipin; Diacylglycerylhomoserine; Diacylglyceryl-N,N,N-trimethylhomoserine; 2,3-Bis-(O-geranylgeranyl)-sn-glycero-1-phospho-L-serine; 2,3-Bis-(O-phytanyl)-sn-glycerol 1-phosphate; Heptaprenylglyceryl phosphate; Heptaprenylglycerol; Diacetylheptaprenylglycerol

Modules complete in this genome
  Phosphatidylethanolamine (PE) biosynthesis, PA => PS => PE (M00093)

Related pathways
  Glycolysis / Gluconeogenesis; Glycine, serine and threonine metabolism; Glycerolipid metabolism; Inositol phosphate metabolism; Pyruvate metabolism
